Bacterial secretion system - Brachybacterium halotolerans subsp. kimchii
KEGG pathway bhh03070
Organism: Brachybacterium halotolerans subsp. kimchii (Prokaryotes > Bacteria > Actinomycetota > Brachybacterium)
Projected from a reference pathway through KEGG orthologs, so not all of it need apply to this organism.
Class: Environmental Information Processing > Membrane transport

[Genes]
* secD (Bra3105_03425): protein translocase subunit SecD [K03072]
* secF (Bra3105_03420): protein translocase subunit SecF [K03074]
* secE (Bra3105_15810): preprotein translocase subunit SecE [K03073]
* secG (Bra3105_02730): preprotein translocase subunit SecG [K03075]
* secY (Bra3105_16015): preprotein translocase subunit SecY [K03076]
* secA (Bra3105_17535): preprotein translocase subunit SecA [K03070; EC 7.4.2.8]
* ftsY (Bra3105_05400): signal recognition particle-docking protein FtsY [K03110]
* ffh (Bra3105_05380): signal recognition particle protein [K03106; EC 3.6.5.4]
